Flowering under drought stress

Organism: Glycine max
Source: Plant Reactome R-GMA-9928785

Inferred computationally, by protein orthology, from the curated rice pathway; names of forms and residue numbers follow that pathway's proteins.

Parent pathway: Responses to stimuli: abiotic stimuli and stresses
Contains the pathways:
- Severe drought
- Mild drought

Members (sub-pathways included) (21): BZIP10, BZIP81, BZIP9, COL13, COL2B, COL2a, GF14A, GLYMA_06G196200, GLYMA_20G023300, LOC100780056, LOC100782635, LOC100786522, LOC100788975, LOC100794865, LOC100799728, LOC100808917, LOC100812334, LOC100812496, LOC100813917, PHYB, SGF14M